Vitamin B6 metabolism - Geobacillus subterraneus
KEGG pathway gsr00750
Organism: Geobacillus subterraneus (Prokaryotes > Bacteria > Bacilli > Geobacillus)
Projected from a reference pathway through KEGG orthologs, so not all of it need apply to this organism.
Class: Metabolism > Metabolism of cofactors and vitamins

## Reactions
* 2-Oxo-3-hydroxy-4-phosphobutanoate <=> O-Phospho-4-hydroxy-L-threonine. O-Phospho-4-hydroxy-L-threonine + 2-Oxoglutarate <=> 2-Oxo-3-hydroxy-4-phosphobutanoate + L-Glutamate (R05085, EC 2.6.1.52). Catalysed by phosphoserine aminotransferase: GS3922_12765.
* D-Ribose 5-phosphate + D-Glyceraldehyde 3-phosphate + L-Glutamine => Pyridoxal phosphate. D-Ribose 5-phosphate + D-Glyceraldehyde 3-phosphate + L-Glutamine <=> Pyridoxal phosphate + L-Glutamate + 3 H2O + Orthophosphate (R10089, EC 4.3.3.6). Catalysed by pyridoxal 5'-phosphate synthase pdxS subunit: GS3922_15685; pyridoxal 5'-phosphate synthase pdxT subunit: GS3922_15680.
* O-Phospho-4-hydroxy-L-threonine => 4-Hydroxy-L-threonine. O-Phospho-4-hydroxy-L-threonine + H2O <=> 4-Hydroxy-L-threonine + Orthophosphate (R05086, EC 4.2.3.1). Catalysed by threonine synthase: GS3922_01380, GS3922_07700.
* Pyridoxal => Pyridoxal phosphate. ATP + Pyridoxal <=> ADP + Pyridoxal phosphate (R00174, EC 2.7.1.35). Catalysed by pyridoxine kinase: GS3922_16010.
* Pyridoxine => Pyridoxine phosphate. ATP + Pyridoxine <=> ADP + Pyridoxine phosphate (R01909, EC 2.7.1.35). Catalysed by pyridoxine kinase: GS3922_16010.
* Pyridoxamine => Pyridoxamine phosphate. ATP + Pyridoxamine <=> ADP + Pyridoxamine phosphate (R02493, EC 2.7.1.35). Catalysed by pyridoxine kinase: GS3922_16010.

## Compounds on the reference map, across all species
Pyridoxal phosphate; L-Glutamine; D-Ribose 5-phosphate; D-Glyceraldehyde 3-phosphate; Succinate semialdehyde; Pyridoxal; Glycolaldehyde; D-Erythrose 4-phosphate; Pyridoxine; Pyridoxamine; Pyridoxine phosphate; Pyridoxamine phosphate; 4-Pyridoxate; 4-Pyridoxolactone; 2-(Acetamidomethylene)succinate; 3-Hydroxy-2-methylpyridine-5-carboxylate; 4-Phospho-D-erythronate; 2-(Hydroxymethyl)-4-oxobutanoate; 3-Hydroxy-2-methylpyridine-4,5-dicarboxylate; 2-(Hydroxymethyl)-3-(acetamidomethylene)succinate; 3-Hydroxy-4-hydroxymethyl-2-methylpyridine-5-carboxylate; 2-Methyl-3-hydroxy-5-formylpyridine-4-carboxylate; Isopyridoxal; 5-Pyridoxolactone; 2-Oxo-3-hydroxy-4-phosphobutanoate; O-Phospho-4-hydroxy-L-threonine; 4-Hydroxy-L-threonine; 2-Amino-3-oxo-4-phosphonooxybutyrate; 3-Amino-2-oxopropyl phosphate

## Modules complete in this genome
* Pyridoxal phosphate biosynthesis, R5P + glyceraldehyde-3P + glutamine => pyridoxal-P (M00916)

## Related pathways
* Glycolysis / Gluconeogenesis; Pentose phosphate pathway; Glyoxylate and dicarboxylate metabolism; Butanoate metabolism; Thiamine metabolism
